A KEGG organism pathway
Organism: Papilio machaon (common yellow swallowtail) (Eukaryotes > Animals > Insects > Lepidoptera)
Genes are placed on KEGG's reference pathway by orthology. The organism may not use every step.

Interactions and regulation (reference wiring, genes placed by orthology)
Fng activates and inhibits N.
N activates dx.
N is linked to Su(H) via Notch intracellular domain.
Su(H) binds Bx42.
Su(H) induces expression of Hey.
Delta activates N.
Ser activates and inhibits N.
Tace activates N.
numb inhibits N.
The complex of aph-1 + Psn + pen-2/106708331 [PSENEN] + Nct activates N.
Gcn5/106715652 [EP300] activates Su(H).
dsh inhibits N.
spen inhibits Su(H).
The complex of HDAC1/106707387 [HDAC1_2] + CtBP + H inhibits Su(H).
The complex of HDAC1/106707387 [HDAC1_2] + Gro/106709348 [GRO] + H inhibits Su(H).
The complex of HDAC1/106707387 [HDAC1_2] + 106710749 [CIR] inhibits Su(H).
Atx-1 inhibits Su(H).

Genes
Delta (106707723): neurogenic locus protein delta [K06051]
Ser (106708628): protein serrate-like [K06052]
Fng (106718445): fringe glycosyltransferase [K05948; EC 2.4.1.222]
N (106711415): LOW QUALITY PROTEIN: neurogenic locus Notch protein-like [K02599]
Su(H) (106718843): suppressor of hairless protein [K06053]
Hey (106710883): hairy/enhancer-of-split related with YRPW motif protein [K09091]
dsh (106720864): segment polarity protein dishevelled [K02353]
numb (106714713): protein numb [K06057]
dx (106710278): protein deltex [K06058; EC 2.3.2.27]
Tace (106713573): ADAM 17-like protease [K06059; EC 3.4.24.86]
Psn (106721475): presenilin-2 [K04505; EC 3.4.23.-]
106708331: gamma-secretase subunit pen-2-like [K06170]
pen-2 (106710916): gamma-secretase subunit pen-2-like [K06170]
Nct (106712301): nicastrin [K06171]
aph-1 (106719469): gamma-secretase subunit Aph-1 [K06172]
106715652: histone acetyltransferase p300-like [K04498; EC 2.3.1.48]
Gcn5 (106712532): histone acetyltransferase KAT2A [K06062; EC 2.3.1.48]
Bx42 (106712203): puff-specific protein Bx42 isoform X1 [K06063]
H (106712074): protein hairless [K06064]
CtBP (106719070): C-terminal-binding protein [K04496; EC 1.1.1.428]
106709348: protein groucho-like isoform X1 [K04497]
Gro (106710059): protein groucho-like [K04497]
106710749: corepressor interacting with RBPJ 1 [K06066]
spen (106720977): LOW QUALITY PROTEIN: protein split ends [K25100]
106707387: histone deacetylase Rpd3 [K06067; EC 3.5.1.98]
HDAC1 (106711646): histone deacetylase Rpd3 [K06067; EC 3.5.1.98]
Atx-1 (106719197): ataxin-1 [K23616]

Name of this pathway: Notch signaling pathway - Papilio machaon (common yellow swallowtail)
KEGG pathway pmac04330
Class: Environmental Information Processing > Signal transduction

The Notch signaling pathway is an evolutionarily conserved, intercellular signaling mechanism essential for proper embryonic development in all metazoan organisms in the Animal kingdom. The Notch proteins (Notch1-Notch4 in vertebrates) are single-pass receptors that are activated by the Delta (or Delta-like) and Jagged/Serrate families of membrane-bound ligands. They are transported to the plasma membrane as cleaved, but otherwise intact polypeptides. Interaction with ligand leads to two additional proteolytic cleavages that liberate the Notch intracellular domain (NICD) from the plasma membrane. The NICD translocates to the nucleus, where it forms a complex with the DNA binding protein CSL, displacing a histone deacetylase (HDAc)-co-repressor (CoR) complex from CSL. Components of an activation complex, such as MAML1 and histone acetyltransferases (HATs), are recruited to the NICD-CSL complex, leading to the transcriptional activation of Notch target genes.
